Pathway: mTOR signaling pathway - Numenius arquata (Eurasian curlew)
KEGG pathway narq04150
Organism: Numenius arquata (Eurasian curlew) (Eukaryotes > Animals > Birds > other Neoaves)
Derived from the reference map by orthology, which does not show that the pathway is active here.
Only part of this genome's gene assignments is listed here.
Class: Environmental Information Processing > Signal transduction

The mammalian (mechanistic) target of rapamycin (mTOR) is a highly conserved serine/threonine protein kinase, which exists in two complexes termed mTOR complex 1 (mTORC1) and 2 (mTORC2). mTORC1 contains mTOR, Raptor, PRAS40, Deptor, mLST8, Tel2 and Tti1. mTORC1 is activated by the presence of growth factors, amino acids, energy status, stress and oxygen levels to regulate several biological processes, including lipid metabolism, autophagy, protein synthesis and ribosome biogenesis. On the other hand, mTORC2, which consists of mTOR, mSin1, Rictor, Protor, Deptor, mLST8, Tel2 and Tti1, responds to growth factors and controls cytoskeletal organization, metabolism and survival.

Interactions and regulation (reference wiring, genes placed by orthology)
- Key: -> activation, -| inhibition, => induced expression, =| repressed expression, --- binding, -+- dissociation, ..> indirect effect, -/- lost interaction, ... state change.
- L-Leucine -| SESN2
- SESN2 -| MIOS group (MIOS, WDR24, WDR59, SEC13)
- MIOS group -| DEPDC5/NPRL2/NPRL3
- DEPDC5/NPRL2/NPRL3 -| 141464373 [RRAGA_B]
- 141464373 [RRAGA_B] --- RRAGD/RRAGC
- L-Arginine -| CASTOR1
- CASTOR1 -| MIOS group
- CASTOR1 --- CASTOR2
- AMP -> PRKAA2/PRKAA1/141476565 [PRKAA]
- PRKAA2/PRKAA1/141476565 [PRKAA] -> the complex of TSC1/TSC2 + TBC1D7 (phosphorylation)
- PRKAA2/PRKAA1/141476565 [PRKAA] -| MTOR (phosphorylation)
- the complex of TSC1/TSC2 + TBC1D7 -| RHEB
- RHEB -> MTOR
- MTOR --- MLST8; TELO2; RPTOR; TTI1
- MTOR -> CLIP1; GRB10; LPIN2/LPIN1/LPIN3; RPS6KB1 (phosphorylation)
- MTOR -| ULK1/ULK2; EIF4EBP1 (phosphorylation)
- TELO2 --- TTI1
- RPS6KB1 -> EIF4B; RPS6 (phosphorylation)
- the complex of STK11 + STRADA/STRADB + CAB39L/CAB39 -> PRKAA2/PRKAA1/141476565 [PRKAA] (phosphorylation)
- SLC38A9 -> LAMTOR1/LAMTOR2/LAMTOR3
- LAMTOR1/LAMTOR2/LAMTOR3 -> the complex of 141464373 [RRAGA_B] + RRAGD/RRAGC
- the complex of 141464373 [RRAGA_B] + RRAGD/RRAGC -> MTOR
- ATP6V1A group (ATP6V1A, ATP6V1B1, ATP6V1B2, ATP6V1C1, ATP6V1C2, ATP6V1D, ATP6V1E1, ATP6V1G3, ATP6V1G1, ATP6V1H, 141475883 [ATPeV1A]) -> LAMTOR1/LAMTOR2/LAMTOR3
- FNIP1/FNIP2 -> the complex of 141464373 [RRAGA_B] + RRAGD/RRAGC
- SKP2 -| 141464373 [RRAGA_B] (ubiquitination)
- RNF152 -| 141464373 [RRAGA_B] (ubiquitination)
- WNT1 group (WNT1, WNT2, WNT2B, WNT4, WNT5A, WNT5B, WNT6, WNT7B, WNT7A, WNT10A, WNT11, WNT16, 141472698 [WNT4], 141464826 [WNT11]) -> the complex of FZD7 group (FZD7, FZD1, FZD2, FZD3, FZD4, FZD5, FZD8, FZD6, FZD10, FZD9) + LRP5/LRP6
- the complex of FZD7 group + LRP5/LRP6 -> DVL3/DVL1
- DVL3/DVL1 -| GSK3B
- GSK3B -> the complex of TSC1/TSC2 + TBC1D7 (phosphorylation)
- FZD7 group --- LRP5/LRP6
- TNFRSF1A -> IKBKB
- IKBKB -| the complex of TSC1/TSC2 + TBC1D7 (phosphorylation)
- DDIT4 -> the complex of TSC1/TSC2 + TBC1D7
- DEPTOR -| MTOR
- PTEN -| Phosphatidylinositol-3,4,5-trisphosphate (phosphorylation)
- Phosphatidylinositol-3,4,5-trisphosphate -> PDPK1
- PDPK1 -> AKT1/AKT3 (phosphorylation)
- AKT1/AKT3 -> CHUK
- AKT1/AKT3 -| the complex of TSC1/TSC2 + TBC1D7 (phosphorylation)
- CHUK -> MTOR (phosphorylation)
- MTOR --- RICTOR/141476718 [RICTOR]
- MTOR -> RHOA; PRKCA/PRKCB; SGK1 (phosphorylation)
- RICTOR/141476718 [RICTOR] --- MAPKAP1; PRR5L/PRR5
- IGF1/INS -> IGF1R/INSR
- IGF1R/INSR -> GRB2; IRS1
- GRB2 -> SOS2/SOS1
- SOS2/SOS1 -> HRAS/KRAS/NRAS
- HRAS/KRAS/NRAS -> BRAF/RAF1
- BRAF/RAF1 -> MAP2K1/MAP2K2 (phosphorylation)
- MAP2K1/MAP2K2 -> MAPK1 (phosphorylation)
- MAPK1 -> RPS6KA6 group (RPS6KA6, RPS6KA3, RPS6KA1, RPS6KA2) (phosphorylation)
- MAPK1 -| the complex of TSC1/TSC2 + TBC1D7 (phosphorylation)
- RPS6KA6 group -| the complex of TSC1/TSC2 + TBC1D7 (phosphorylation)
- IRS1 -> PIK3CB group (PIK3CB, PIK3CA, PIK3CD, PIK3R3, PIK3R2, PIK3R1) (phosphorylation)
- PIK3CB group -> Phosphatidylinositol-3,4,5-trisphosphate
- PIK3CB group -> MTOR (phosphorylation)
- GRB10 -| IGF1R/INSR
- RPS6KB1 -| IRS1 (phosphorylation)

Genes
- WNT2 (141474579): wingless-type MMTV integration site family, member 2 [K00182]
- WNT2B (141475251): wingless-type MMTV integration site family, member 2 [K00182]
- 141472698: wingless-type MMTV integration site family, member 4 [K00408]
- WNT4 (141474023): wingless-type MMTV integration site family, member 4 [K00408]
- WNT5A (141467053): wingless-type MMTV integration site family, member 5 [K00444]
- WNT5B (141477501): wingless-type MMTV integration site family, member 5 [K00444]
- WNT6 (141463157): wingless-type MMTV integration site family, member 6 [K00445]
- WNT7B (141463971): wingless-type MMTV integration site family, member 7 [K00572]
- WNT7A (141467167): wingless-type MMTV integration site family, member 7 [K00572]
- PIK3CB (141468285): phosphatidylinositol-4,5-bisphosphate 3-kinase catalytic subunit alpha/beta/delta [K00922; EC 2.7.1.153]
- PIK3CA (141468366): phosphatidylinositol-4,5-bisphosphate 3-kinase catalytic subunit alpha/beta/delta [K00922; EC 2.7.1.153]
- PIK3CD (141473907): phosphatidylinositol-4,5-bisphosphate 3-kinase catalytic subunit alpha/beta/delta [K00922; EC 2.7.1.153]
- PTEN (141469155): phosphatidylinositol-3,4,5-trisphosphate 3-phosphatase and dual-specificity protein phosphatase PTEN [K01110; EC 3.1.3.16, 3.1.3.48, 3.1.3.67]
- WNT10A (141462924): wingless-type MMTV integration site family, member 10 [K01357]
- 141464826: wingless-type MMTV integration site family, member 11 [K01384]
- WNT11 (141468774): wingless-type MMTV integration site family, member 11 [K01384]
- WNT16 (141479346): wingless-type MMTV integration site family, member 16 [K01558]
- ATP6V1H (141463652): V-type H+-transporting ATPase subunit H [K02144]
- ATP6V1A (141462553): V-type H+-transporting ATPase subunit A [K02145; EC 7.1.2.2]
- 141475883: V-type H+-transporting ATPase subunit A [K02145; EC 7.1.2.2]
- ATP6V1B1 (141464438): V-type H+-transporting ATPase subunit B [K02147]
- ATP6V1B2 (141475818): V-type H+-transporting ATPase subunit B [K02147]
- ATP6V1C1 (141462893): V-type H+-transporting ATPase subunit C [K02148]
- ATP6V1C2 (141468883): V-type H+-transporting ATPase subunit C [K02148]
- ATP6V1D (141465518): V-type H+-transporting ATPase subunit D [K02149]
- ATP6V1E1 (141479145): V-type H+-transporting ATPase subunit E [K02150]
- ATP6V1G3 (141467743): V-type H+-transporting ATPase subunit G [K02152]
- ATP6V1G1 (141473574): V-type H+-transporting ATPase subunit G [K02152]
- FZD2 (141474619): frizzled 2 [K02235]
- FZD3 (141468157): frizzled 3 [K02329]
- DVL3 (141468284): segment polarity protein dishevelled [K02353]
- DVL1 (141474062): segment polarity protein dishevelled [K02353]
- FZD4 (141479257): frizzled 4 [K02354]
- FZD5 (141462889): frizzled 5/8 [K02375]
- FZD8 (141470728): frizzled 5/8 [K02375]
- FZD6 (141463050): frizzled 6 [K02376]
- FZD7 (141462795): frizzled 1/7 [K02432]
- FZD1 (141470686): frizzled 1/7 [K02432]
- PIK3R3 (141467954): phosphoinositide-3-kinase regulatory subunit alpha/beta/delta [K02649]
- PIK3R2 (141475320): phosphoinositide-3-kinase regulatory subunit alpha/beta/delta [K02649]
- PIK3R1 (141477471): phosphoinositide-3-kinase regulatory subunit alpha/beta/delta [K02649]
- PRKCA (141473021): classical protein kinase C alpha type [K02677; EC 2.7.11.13]
- HRAS (141466173): GTPase HRas [K02833]
- FZD10 (141472366): frizzled 9/10 [K02842]
- FZD9 (141473149): frizzled 9/10 [K02842]
- RPS6 (141476885): small subunit ribosomal protein S6e [K02991]
- LRP5 (141465231): low density lipoprotein receptor-related protein 5/6 [K03068]
- LRP6 (141468875): low density lipoprotein receptor-related protein 5/6 [K03068]
- GSK3B (141472575): glycogen synthase kinase 3 beta [K03083; EC 2.7.11.26]
- SOS2 (141465218): son of sevenless [K03099]
- SOS1 (141466360): son of sevenless [K03099]
- TNFRSF1A (141469528): tumor necrosis factor receptor superfamily member 1A [K03158]
- WNT1 (141476267): wingless-type MMTV integration site family, member 1 [K03209]
- EIF4B (141476238): translation initiation factor 4B [K03258]
- SKP2 (141477206): F-box and leucine-rich repeat protein 1 (S-phase kinase-associated protein 2) [K03875]
- GRB2 (141473081): growth factor receptor-bound protein 2 [K04364]
- BRAF (141462556): B-Raf proto-oncogene serine/threonine-protein kinase [K04365; EC 2.7.11.1]
- RAF1 (141467178): RAF proto-oncogene serine/threonine-protein kinase [K04366; EC 2.7.11.1]
- MAP2K1 (141470484): mitogen-activated protein kinase kinase 1 [K04368; EC 2.7.12.2]
- MAP2K2 (141475361): mitogen-activated protein kinase kinase 2 [K04369; EC 2.7.12.2]
- LAMTOR3 (141465128): ragulator complex protein LAMTOR3 [K04370]
- MAPK1 (141472693): mitogen-activated protein kinase 1/3 [K04371; EC 2.7.11.24]
- RPS6KA6 (141465086): ribosomal protein S6 kinase alpha-1/2/3/6 [K04373; EC 2.7.11.1]
- RPS6KA3 (141471519): ribosomal protein S6 kinase alpha-1/2/3/6 [K04373; EC 2.7.11.1]
- RPS6KA1 (141474310): ribosomal protein S6 kinase alpha-1/2/3/6 [K04373; EC 2.7.11.1]
- RPS6KA2 (141479412): ribosomal protein S6 kinase alpha-1/2/3/6 [K04373; EC 2.7.11.1]
- AKT1 (141466221): RAC serine/threonine-protein kinase [K04456; EC 2.7.11.1]
- AKT3 (141479015): RAC serine/threonine-protein kinase [K04456; EC 2.7.11.1]
- CHUK (141469643): inhibitor of nuclear factor kappa-B kinase subunit alpha [K04467; EC 2.7.11.10]
- RHOA (141467254): Ras homolog gene family, member A [K04513]
- INS (141466120): insulin [K04526]
- INSR (141475492): insulin receptor [K04527; EC 2.7.10.1]
- RPS6KB1 (141473352): ribosomal protein S6 kinase beta [K04688; EC 2.7.11.1]
- IGF1R (141470408): insulin-like growth factor 1 receptor [K05087; EC 2.7.10.1]
- IGF1 (141478056): insulin-like growth factor 1 [K05459]
- PDPK1 (141471766): 3-phosphoinositide dependent protein kinase-1 [K06276; EC 2.7.11.1]
- PRKAA2 (141467968): 5'-AMP-activated protein kinase, catalytic alpha subunit [K07198; EC 2.7.11.31]
- 141476565: 5'-AMP-activated protein kinase, catalytic alpha subunit [K07198; EC 2.7.11.31]
- PRKAA1 (141477667): 5'-AMP-activated protein kinase, catalytic alpha subunit [K07198; EC 2.7.11.31]
- MTOR (141474078): serine/threonine-protein kinase mTOR [K07203; EC 2.7.11.1]
- RPTOR (141473085): regulatory associated protein of mTOR [K07204]
- EIF4EBP1 (141475741): eukaryotic translation initiation factor 4E binding protein 1 [K07205]
- TSC1 (141473806): tuberous sclerosis 1 [K07206]
- TSC2 (141471671): tuberous sclerosis 2 [K07207]
- RHEB (141470905): Ras homolog enriched in brain [K07208]
- IKBKB (141475635): inhibitor of nuclear factor kappa-B kinase subunit beta [K07209; EC 2.7.11.10]
- STK11 (141475339): serine/threonine-protein kinase 11 [K07298; EC 2.7.11.1]
- KRAS (141462503): GTPase KRas [K07827]
- NRAS (141475241): GTPase NRas [K07828]
- MLST8 (141471700): target of rapamycin complex subunit LST8 [K08266]
- 141476718: rapamycin-insensitive companion of mTOR [K08267]
- RICTOR (141476869): rapamycin-insensitive companion of mTOR [K08267]
- ULK2 (141473109): serine/threonine-protein kinase ULK2 [K08269; EC 2.7.11.1]
- DDIT4 (141469364): DNA-damage-inducible transcript 4 [K08270]
- STRADA (141474638): STE20-related kinase adapter protein alpha [K08271]
- CAB39L (141467196): calcium binding protein 39 [K08272]
- CAB39 (141468251): calcium binding protein 39 [K08272]
- CLIP1 (141472371): CAP-Gly domain-containing linker protein 1 [K10421]
- TELO2 (141472015): telomere length regulation protein [K11137]
- SGK1 (141462534): serum/glucocorticoid-regulated kinase 1 [K13302; EC 2.7.11.1]
- SLC7A5 (141471342): solute carrier family 7 (L-type amino acid transporter), member 5 [K13780]
- SEC13 (141467359): protein transport protein SEC13 [K14004]
- SLC38A9 (141477028): solute carrier family 38 (sodium-coupled neutral amino acid transporter), member 9 [K14995]
- RNF152 (141464127): E3 ubiquitin-protein ligase RNF152 [K15705; EC 2.3.2.27]
- LPIN2 (141463665): phosphatidate phosphatase LPIN [K15728; EC 3.1.3.4]
- LPIN1 (141468853): phosphatidate phosphatase LPIN [K15728; EC 3.1.3.4]
- LPIN3 (141470688): phosphatidate phosphatase LPIN [K15728; EC 3.1.3.4]
- IRS1 (141468331): insulin receptor substrate 1 [K16172]
- 141464373: Ras-related GTP-binding protein A/B [K16185]
- RRAGD (141466420): Ras-related GTP-binding protein C/D [K16186]
- RRAGC (141474260): Ras-related GTP-binding protein C/D [K16186]
- STRADB (141462984): STE20-related kinase adapter protein beta [K17532]
- PRKCB (141471952): classical protein kinase C beta type [K19662; EC 2.7.11.13]
- GRB10 (141463679): growth factor receptor-bound protein 10 [K20064]
- SESN2 (141474319): sestrin 2 [K20394]
- TBC1D7 (141463865): TBC1 domain family member 7 [K20396]
- LAMTOR1 (141468815): ragulator complex protein LAMTOR1 [K20397]
- LAMTOR2 (141475974): ragulator complex protein LAMTOR2 [K20398]
- FNIP1 (141469961): folliculin-interacting protein 1 [K20400]
- FNIP2 (141464397): folliculin-interacting protein 2 [K20401]
- DEPTOR (141462762): DEP domain-containing mTOR-interacting protein [K20402]
- TTI1 (141471077): TELO2-interacting protein 1 [K20403]
- DEPDC5 (141472661): SEA/GATOR complex protein SEA1/DEPDC5 [K20404]
- NPRL2 (141467826): nitrogen permease regulator 2 [K20405]
- NPRL3 (141471703): nitrogen permease regulator 3 [K20406]
- MIOS (141466501): SEA/GATOR complex protein SEA4/MIOS [K20407]
- WDR24 (141478725): SEA/GATOR complex protein SEA2/WDR24 [K20408]
- WDR59 (141467566): SEA/GATOR complex protein SEA3/WDR59 [K20409]
- MAPKAP1 (141473642): target of rapamycin complex 2 subunit MAPKAP1/AVO1 [K20410]
- PRR5L (141465945): proline-rich protein 5 [K20411]
- PRR5 (141479479): proline-rich protein 5 [K20411]
- ULK1 (141472340): serine/threonine-protein kinase ULK1 [K21357; EC 2.7.11.1]
- CASTOR1 (141472460): cytosolic arginine sensor for mTORC1 subunit 1 [K23080]
- CASTOR2 (141473289): cytosolic arginine sensor for mTORC1 subunit 2 [K23081]
